# Morganella morganii subsp. morganii 715304

Carbohydrate-active enzymes of this genome, by CAZy family (locus or protein name [GenBank protein]).
Taxonomy ID: 180434
Lineage: cellular organisms; Bacteria; Pseudomonadati; Pseudomonadota; Gammaproteobacteria; Enterobacterales; Morganellaceae; Morganella; Morganella morganii
Glycoside Hydrolases (GH) in 18 proteins; GlycosylTransferases (GT) in 29 proteins; Carbohydrate Esterases (CE) in 3 proteins; Auxiliary Activitys (AA) in 1 proteins; Carbohydrate-Binding Modules (CBM) in 3 proteins

GH3
  IZ181_06040 (NagZ) [QWM16041.1]
  IZ181_16650 [QWM14505.1]
GH23
  IZ181_07075 [QWM16234.1]
  IZ181_16395 (SltY) [QWM14461.1]
  IZ181_11900 (MltF) [QWM13648.1]
  IZ181_14325 (MltC) [QWM14083.1]
GH23+CBM50+CBM50
  IZ181_14675 (MltD) [QWM14146.1]
GH24
  IZ181_10280 [QWM13359.1]
  IZ181_10540 [QWM13401.1]
  IZ181_05200 [QWM15891.1]
  IZ181_06285 [QWM16084.1]
  IZ181_10895 [QWM13462.1]
GH32
  IZ181_02230 (fragment) [QWM15355.1]
GH73
  IZ181_11365 (FlgJ) [QWM13548.1]
GH102
  IZ181_15955 (MltA) [QWM14379.1]
GH103
  IZ181_08815 [QWM16542.1]
GHnc
  IZ181_01660 [QWM15256.1]
  IZ181_06005 (MltG) [QWM16034.1]
GT2
  IZ181_07140 (ArnC) [QWM16245.1]
  IZ181_19005 [QWM14920.1]
  IZ181_19025 [QWM16888.1]
  IZ181_11180 [QWM13514.1]
GT4
  IZ181_18990 [QWM14917.1]
  IZ181_18985 [QWM14916.1]
  IZ181_10215 [QWM13350.1]
  IZ181_10130 [QWM13335.1]
GT9
  IZ181_18975 (RfaC) [QWM14914.1]
  IZ181_18995 (RfaQ) [QWM14918.1]
  IZ181_18970 (RfaF) [QWM14913.1]
GT19
  IZ181_15790 (LpxB) [QWM14347.1]
GT25
  IZ181_02795 (fragment) [QWM15458.1]
GT26
  IZ181_00385 (RffM) [QWM15031.1]
GT28
  IZ181_04070 (MurG) [QWM15694.1]
GT30
  IZ181_19000 (WaaA) [QWM14919.1]
GT51
  IZ181_02890 (PbpC) [QWM15477.1]
  IZ181_02750 (MtgA) [QWM15451.1]
  IZ181_14820 (MrcB) [QWM14170.1]
  IZ181_11760 (PbpC) [QWM13621.1]
  IZ181_17760 (MrcA) [QWM14697.1]
GT56
  IZ181_00375 [QWM15029.1]
GT83
  IZ181_07170 (ArnT) [QWM16250.1]
  IZ181_07155 (ArnT) [QWM16248.1]
GT101
  IZ181_19135 (fragment) [QWM14943.1]
GT119
  IZ181_13785 (MrdB) [QWM13990.1]
  IZ181_04065 (FtsW) [QWM15693.1]
GT120
  IZ181_00380 (WzyE) [QWM15030.1]
GT121
  IZ181_19020 [QWM14923.1]
CE9
  IZ181_13620 (NagA) [QWM13964.1]
  IZ181_03635 (NagA) [QWM15613.1]
CE11
  IZ181_04100 (LpxC) [QWM15700.1]
AA10
  IZ181_00165 [QWM14995.1]
CBM50
  IZ181_08980 (MepM) [QWM16791.1]
  IZ181_15630 (NlpD) [QWM14323.1]